Organism: Lachnospira eligens ATCC 27750. Proteins placed by automatic annotation (unreviewed entries).

Member: glycine hydroxymethyltransferase (EC 2.1.2.1). Genes: glyA (EUBELI_00581, C4Z4B0)
  (6R)-5,10-methylene-5,6,7,8-tetrahydrofolate + glycine + H2O = (6S)-5,6,7,8-tetrahydrofolate + L-serine [RHEA:15481]
Member: methylenetetrahydrofolate dehydrogenase (NADP(+)) (EC 1.5.1.5); methenyltetrahydrofolate cyclohydrolase (EC 3.5.4.9). Genes: folD (EUBELI_00435, C4Z3I2)
  (6R)-5,10-methylene-5,6,7,8-tetrahydrofolate + NADP(+) = (6R)-5,10-methenyltetrahydrofolate + NADPH [RHEA:22812]
  (6R)-5,10-methenyltetrahydrofolate + H2O = (6R)-10-formyltetrahydrofolate + H(+) [RHEA:23700]
Other members. Genes: EUBELI_01283 (C4Z117)

Pathway: tetrahydrofolate interconversion (one-carbon metabolism) in Lachnospira eligens ATCC 27750.
